Protoheme biosynthesis in Desulfurispirillum indicum S5

Class: Porphyrin-containing compound metabolism. Proteins placed by automatic annotation (unreviewed entries).

Sub-pathway: protoheme from protoporphyrin-IX
Step 1 of 1: protoporphyrin ferrochelatase (EC 4.98.1.1); coproporphyrin ferrochelatase (EC 4.99.1.9). Genes: hemH (Selin_0773, E6W258)
  heme b + 2 H(+) = protoporphyrin IX + Fe(2+) [RHEA:22584]
  Fe-coproporphyrin III + 2 H(+) = coproporphyrin III + Fe(2+) [RHEA:49572]

Not placed at a step:
Member: coproporphyrinogen III oxidase (coproporphyrin-forming) (EC 1.3.3.15). Genes: Selin_0772 (E6W257)
  coproporphyrinogen III + 3 O2 = coproporphyrin III + 3 H2O2 [RHEA:43436]
